Organism: Corynebacterium phocae. Proteins placed by automatic annotation (unreviewed entries).

Sub-pathway: glycine from L-serine
Step 1 of 1: glycine hydroxymethyltransferase (EC 2.1.2.1). Genes: glyA (CPHO_08110, A0A1L7D427)
  (6R)-5,10-methylene-5,6,7,8-tetrahydrofolate + glycine + H2O = (6S)-5,6,7,8-tetrahydrofolate + L-serine [RHEA:15481]

Pathway: glycine biosynthesis (amino-acid biosynthesis) in Corynebacterium phocae.
